A KEGG organism pathway
Organism: Demequina capsici (Prokaryotes > Bacteria > Actinomycetota > Demequina)
Projected from a reference pathway through KEGG orthologs, so not all of it need apply to this organism.

## Interactions and regulation (reference wiring, genes placed by orthology)
- RN607_06050 [iscS]/RN607_10320 [iscS] activates RN607_09070 [TST].
- RN607_04840 [moaD] binds RN607_04815 [moeZR].
- RN607_04840 [moaD] activates RN607_04860 [MOCS2B].
- RN607_06050 [iscS]/RN607_10320 [iscS] activates RN607_04815 [moeZR].

## Genes
- RN607_06050: aminotransferase class V-fold PLP-dependent enzyme [K04487; EC 2.8.1.7]
- RN607_10320: cysteine desulfurase family protein [K04487; EC 2.8.1.7]
- RN607_09070: sulfurtransferase [K01011; EC 2.8.1.1, 2.8.1.2]
- mnmA (RN607_10200): (GenBank) tRNA 2-thiouridine(34) synthase MnmA [K00566; EC 2.8.1.13]
- RN607_04860: molybdenum cofactor biosynthesis protein MoaE [K03635; EC 2.8.1.12]
- moaA (RN607_04855): (GenBank) GTP 3',8-cyclase MoaA [K03639; EC 4.1.99.22]
- RN607_04840: MoaD/ThiS family protein [K03636]
- RN607_04815: HesA/MoeB/ThiF family protein [K21147; EC 2.7.7.80, 2.7.7.-, 2.8.1.11, 2.8.1.-]
- moaC (RN607_04825): (GenBank) cyclic pyranopterin monophosphate synthase MoaC [K03637; EC 4.6.1.17]

The pathway described above: Sulfur relay system - Demequina capsici
KEGG pathway dcp04122
Class: Genetic Information Processing > Folding, sorting and degradation
